Prephenate biosynthesis in Victivallis vadensis

Class: Metabolic intermediate biosynthesis. Proteins placed by automatic annotation (unreviewed entries).

Sub-pathway: prephenate from chorismate
Step 1 of 1: chorismate mutase (EC 5.4.99.5); prephenate dehydratase (EC 4.2.1.51). Genes: C8D82_12658 (A0A2U1AQ47)
  chorismate = prephenate [RHEA:13897]
  prephenate + H(+) = 3-phenylpyruvate + CO2 + H2O [RHEA:21648]
